Valine, leucine and isoleucine biosynthesis in unclassified Christensenellaceae-Catabacteriaceae (metagenomic species pangenome msp_0424)
Subsystem of Gut microbiome atlas model msp_0424, a genome-scale metabolic model of unclassified Christensenellaceae-Catabacteriaceae (metagenomic species pangenome msp_0424). It holds 3 reactions.
The model file names no subsystems; reactions are grouped by the subsystem or pathway that their identifiers have in BiGG, VMH, KEGG or MetaCyc, so a group may be only a fragment of its pathway.

reaction | equation | compartment | EC | gene rule | PMID
L-Valine:pyruvate aminotransferase | Pyruvate + L-Valine <-> L-Alanine + 3-Methyl-2-oxobutanoate | cytosol | 2.6.1.66 | - | -
3-Carboxy-3-hydroxy-4-methylpentanoate 3-methyl-2-oxobutanoate-lyase | H2O + Acetyl-CoA + 3-Methyl-2-oxobutanoate -> CoA + H+ + 2-Isopropylmalate | cytosol | 2.3.3.13, 4.1.3.12 | - | -
(R)-2,3-Dihydroxy-3-methylpentanoate hydro-lyase | 2,3-Dihydroxy-3-methylvalerate -> H2O + 3MOP | cytosol | 4.2.1.9 | - | -